AGORA2 Pediococcus acidilactici ERR2221382: Alanine and aspartate metabolism
Organism: Pediococcus acidilactici ERR2221382
7 reactions and 7 genes.
Reactions are grouped by the subsystem they have in other AGORA2 strains.

- L-alanine + H2O + NAD+ <-> H+ + NADH + Ammonium + Pyruvate in the cytoplasm. Alanine dehydrogenase (EC 1.4.1.1), encoded by ERR2221382.contigs.RAST.CDS.1018. MetaNetX MNXR81648.
- L-alanine <-> D-alanine in the cytoplasm. Alanine Racemase (EC 5.1.1.1), encoded by ERR2221382.contigs.RAST.CDS.222. Rhea 20252; KEGG R00401; MetaNetX MNXR95693.
- 2 D-alanine + ATP -> ADP + D-Alanyl-D-alanine + H+ + phosphate in the cytoplasm. D-alanine--D-alanine ligase (EC 6.3.2.4), no gene assigned. MetaNetX MNXR614.
- L-aspartate + ATP + L-glutamine + H2O -> AMP + L-asparagine + L-glutamate + H+ + Diphosphate in the cytoplasm. Asparagine Synthase (Glutamine-Hydrolysing) (EC 6.3.5.4), encoded by ERR2221382.contigs.RAST.CDS.593. Rhea 12231; KEGG R00578; MetaNetX MNXR96059.
- L-asparagine + H2O -> L-aspartate + Ammonium in the cytoplasm. L-Asparagine Amidohydrolase / Cyanoamino Acid Metabolism / Nitrogen Metabolism Ec:3.5.1.1 Ec:3.5.1.38, encoded by ERR2221382.contigs.RAST.CDS.744. MetaNetX MNXR81754.
- L-aspartate + ATP + Ammonium -> AMP + L-asparagine + H+ + Diphosphate in the cytoplasm. asparagine synthetase (EC 6.3.1.1), encoded by ERR2221382.contigs.RAST.CDS.742. MetaNetX MNXR81756.
- 2-Oxoglutarate + L-aspartate <-> L-glutamate + Oxaloacetate in the cytoplasm. Aspartate Transaminase (EC 2.6.1.1), encoded by ERR2221382.contigs.RAST.CDS.1617 or ERR2221382.contigs.RAST.CDS.1852. Rhea 21827; KEGG R00355; MetaNetX MNXR96079.